Organism: Lactuca sativa

Inferred computationally, by protein orthology, from the curated rice pathway; names of forms and residue numbers follow that pathway's proteins.

Steps, following the curated links (steps without a link are placed after those that make their inputs):

Step 1: Phosphoglucomutase
Inputs: G6P
Outputs: G1P
Compartment: cytosol
Enzyme or catalyst: phosphoglucomutase, phosphoglucomutase activity (EC 5.4.2.2)
Where:
  G6P = alpha-D-glucose 6-phosphate(2-)
  G1P = alpha-D-glucose 1-phosphate(2-)
  phosphoglucomutase = any of gene-LSAT_4X13360, gene-LSAT_9X52960
Follows, from another pathway: UTP--glucose-1-phosphate uridylyltransferase
Followed by: step 2
Leads on, in another pathway, to: UTP--glucose-1-phosphate uridylyltransferase; alpha-D-glucose 6-phosphate <=> fructose-6-phosphate [cytosol]; ADP-glucose pyrophosphorylase (AGPase); Glucose-1-phosphate adenylyltransferase (amyloplast)

Step 2: UTP--glucose-1-phosphate uridylyltransferase
Inputs: G1P + UTP
Outputs: PPi + UDP-Glc
Compartment: cytosol
Where:
  UDP-Glc = UDP-alpha-D-glucose(2-)

Step 3: Sucrose-phosphate synthase
Inputs: UDP-Glc + Fru(6)P
Outputs: UDP + sucrose-6-phosphate
Compartment: cytosol
Enzyme or catalyst: sucrose-phosphate synthase, sucrose-phosphate synthase activity (EC 2.4.1.14)
Where:
  Fru(6)P = beta-D-fructofuranose 6-phosphate(2-)
  sucrose-6-phosphate = sucrose 6(F)-phosphate
  sucrose-phosphate synthase = any of Homologues of sucrose-phosphate synthase (LOC_OS08G20660.1), gene-LSAT_2X46361
  Homologues of sucrose-phosphate synthase (LOC_OS08G20660.1) = any of gene-LSAT_6X20261, gene-LSAT_5X93700, gene-LSAT_7X43720
Follows, from another pathway: UTP--glucose-1-phosphate uridylyltransferase
Followed by: step 4

Step 4: Sucrose-phosphatase
Inputs: H2O + sucrose-6-phosphate
Outputs: Pi + Suc
Compartment: cytosol
Enzyme or catalyst: Homologues of sucrose-phosphatase (LOC_OS01G27880.1), sucrose-phosphate phosphatase activity (EC 3.1.3.24)
Where:
  Suc = sucrose
  Homologues of sucrose-phosphatase (LOC_OS01G27880.1) = any of gene-LSAT_1X56881, gene-LSAT_2X102060

Step 5: Sucrose synthase
Inputs: Fru + UDP-Glc
Outputs: Suc + UDP
Compartment: cytosol
Enzyme or catalyst: sucrose synthase, sucrose synthase activity (EC 2.4.1.13)
Where:
  Fru = D-fructose
  sucrose synthase = any of Homologues of sucrose synthase (LOC_OS07G42490.1), gene-LSAT_6X14301, Homologues of sucrose synthase (LOC_OS03G22120.1)
  Homologues of sucrose synthase (LOC_OS07G42490.1) = any of gene-LSAT_5X138920, gene-LSAT_5X138880, gene-LSAT_5X119340
  Homologues of sucrose synthase (LOC_OS03G22120.1) = any of gene-LSAT_8X163801, gene-LSAT_5X190260
Follows, from another pathway: UDP-glucose 4-epimerase; UTP--glucose-1-phosphate uridylyltransferase
Leads on, in another pathway, to: UTP--glucose-1-phosphate uridylyltransferase

Members (14): gene-LSAT_1X56881, gene-LSAT_2X102060, gene-LSAT_2X46361, gene-LSAT_4X13360, gene-LSAT_5X119340, gene-LSAT_5X138880, gene-LSAT_5X138920, gene-LSAT_5X190260, gene-LSAT_5X93700, gene-LSAT_6X14301, gene-LSAT_6X20261, gene-LSAT_7X43720, gene-LSAT_8X163801, gene-LSAT_9X52960

Name of the pathway: Sucrose biosynthesis
Plant Reactome R-LSA-1119465; GO: sucrose biosynthetic process (GO:0005986)

Part of: Carbohydrate metabolism